Glycogen biosynthesis in Candidatus Hakubella thermalkaliphila

Class: Glycan biosynthesis. Proteins placed by automatic annotation (unreviewed entries).

Member: starch synthase (EC 2.4.1.21). Genes: glgA (HKBW3S34_00418, A0A6V8PB25)
  [(1->4)-alpha-D-glucosyl](n) + ADP-alpha-D-glucose = [(1->4)-alpha-D-glucosyl](n+1) + ADP + H(+) [RHEA:18189]
